Organism: Glonium stellatum. Proteins placed by automatic annotation (unreviewed entries).

Sub-pathway: (S)-3-hydroxy-3-methylglutaryl-CoA from 3-isovaleryl-CoA
Step 2 of 3: methylcrotonoyl-CoA carboxylase (EC 6.4.1.4). Genes: AOQ84DRAFT_393376 (A0A8E2EPA2)
  3-methylbut-2-enoyl-CoA + hydrogencarbonate + ATP = 3-methyl-(2E)-glutaconyl-CoA + ADP + phosphate + H(+) [RHEA:13589]

Not placed at a step:
Member: propionyl-CoA carboxylase (EC 6.4.1.3). Genes: AOQ84DRAFT_392982 (A0A8E2EPE7)
  propanoyl-CoA + hydrogencarbonate + ATP = (S)-methylmalonyl-CoA + ADP + phosphate + H(+) [RHEA:23720]
  butanoyl-CoA + hydrogencarbonate + ATP = (2S)-ethylmalonyl-CoA + ADP + phosphate + H(+) [RHEA:59520]

Pathway: L-leucine degradation (amino-acid degradation) in Glonium stellatum.
